One subsystem of AGORA2 Spiroplasma culicicola AES 1, a genome-scale metabolic model of Spiroplasma culicicola AES 1, version 2.01: 104 reactions and 99 genes.

1. Demand for ATP, Cytosolic
   ATP + H2O → ADP + H+ + phosphate  (cytosol)

2. DNA replication
   → DNA replication  (cytosol)
   Genes: unknown gene and SCULI_RS01590 and SCULI_RS03000 and SCULI_RS05540 and SCULI_RS04295 and SCULI_RS00635 and SCULI_RS00565 and unknown gene and SCULI_RS00005 and unknown gene and SCULI_RS01595 and unknown genes and SCULI_RS05550 and SCULI_RS02645 and SCULI_RS00115 and SCULI_RS00035 and SCULI_RS00050 and unknown gene and (SCULI_RS00015 or SCULI_RS02635) and unknown gene and SCULI_RS00020 and SCULI_RS04470

3. Protein biosynthesis
   → Protein biosynthesis  (cytosol)
   Genes: SCULI_RS04910 and SCULI_RS00215 and SCULI_RS04530 and unknown gene and (SCULI_RS00170 or SCULI_RS03795) and SCULI_RS04025 and SCULI_RS05350 and SCULI_RS00650 and SCULI_RS00110 and SCULI_RS04880 and SCULI_RS04875 and SCULI_RS04830 and SCULI_RS04820 and SCULI_RS00095 and SCULI_RS04495 and SCULI_RS03910 and SCULI_RS01480 and SCULI_RS00060 and (SCULI_RS04035 or SCULI_RS04560) and SCULI_RS02710 and SCULI_RS03600 and SCULI_RS04940 and SCULI_RS04755 and SCULI_RS04040 and SCULI_RS04810 and SCULI_RS04855 and SCULI_RS04915 and SCULI_RS01380 and SCULI_RS02530 and unknown gene and SCULI_RS04900 and SCULI_RS05635 and SCULI_RS04760 and SCULI_RS04935 and SCULI_RS02525 and SCULI_RS03005 and SCULI_RS01860 and SCULI_RS04925 and SCULI_RS01515 and SCULI_RS01400 and unknown genes and SCULI_RS01375 and unknown gene and SCULI_RS03020 and SCULI_RS04320 and SCULI_RS01010 and SCULI_RS01310 and SCULI_RS04950 and SCULI_RS00025 and SCULI_RS04825 and SCULI_RS04865 and SCULI_RS00120 and SCULI_RS05605 and SCULI_RS05005 and SCULI_RS04920 and SCULI_RS04890 and SCULI_RS05460 and SCULI_RS00155 and SCULI_RS05145 and SCULI_RS00125 and SCULI_RS00880 and unknown gene and SCULI_RS04945 and SCULI_RS04860 and SCULI_RS04895 and SCULI_RS01490 and SCULI_RS04930 and SCULI_RS04885 and SCULI_RS00210 and SCULI_RS00540 and SCULI_RS04870 and SCULI_RS05140 and SCULI_RS01960 and SCULI_RS00195 and SCULI_RS00645 and SCULI_RS05300

4. RNA transcription
   → RNA transcription  (cytosol)
   Genes: unknown gene and SCULI_RS00250 and SCULI_RS01855 and SCULI_RS00255 and SCULI_RS03685 and SCULI_RS02055 and unknown gene and SCULI_RS04300 and unknown gene and SCULI_RS02375 and unknown gene and SCULI_RS05455 and SCULI_RS04815

Boundary reactions, cytosol, leaves the system: 5-deoxyribose; Hydroquinone; L-homocysteine.

Boundary reactions, cytosol, both ways: 4,5-dihydroxy-2,3-pentanedione; Produced biomass.

Boundary reactions, extracellular space, both ways: 4-hydroxybenzoate; Acetate; N-acetyl-D-glucosamine; Adenosylcobalamin; L-alanine; L-alanyl-L-aspartate; L-alanyl-L-glutamine; L-alanyl-L-glutamate; L-alanylglycine; L-alanyl-L-histidine; L-alanyl-L-leucine; L-alanyl-L-threonine; Arbutin; L-arginine; L-asparagine; L-aspartate; calcium(2+); Cob(I)alamin; Cob(II)alamin; Cadmium; cellobiose; L-cysteinylglycine; Citrate; Chloride; Carbon dioxide; Co2+; Cu2+; L-cysteine; Fe2+; Fe3+; Folate; Formate; D-Fructose; galactitol; D-Glucosamine; D-glucose; L-glutamine; Glycyl-L-asparagine; Glycyl-L-aspartate; Glycerol; Gly-Cys; Glycyl-L-glutamine; Glycyl-L-glutamate; Glycylleucine; Glycyl-L-methionine; Glycylphenylalanine; Glycylproline; Glycyl-L-tyrosine; Oxidized glutathione; Guanine; proton; Water; Hg2+; L-histidine; Hypoxanthine; L-isoleucine; potassium; lanosterol; L-leucine; L-lysine; Maltose; D-Mannose; L-methionine; L-methionyl-L-alanine; magnesium; Mn2+; D-Mannitol; Menaquinone 7; Nicotinate; Ammonium; O2; octadecanoate (n-C18:0); Lead; L-phenylalanine; Protoheme; hydrogenphosphate; (R)-Pantothenate; L-proline; Putrescine; Riboflavin; Salicin; D-glucitol; Siroheme; sulfate; Spermidine; Succinate; Sucrose; Thiamin; L-threonine; Trehalose; L-tryptophan; L-tyrosine; uracil; L-valine; Zinc.

Subsystem: Exchange/demand reaction